glycerol-3-phosphate shuttle

Organism: Arabidopsis halleri
Source: AhalleriCyc enzyme list, placed on PMN pathways by enzyme name (computationally predicted pathway/genome database)

Identifier: PWY-6118
Synonyms: G3P shuttle; glycerol-3-P shuttle
Pathway class: Other
Linked pathways: glycerone phosphate -> glycolysis I (from glucose 6-phosphate)
Evidence in the reference record: computational, experimental
References: PMID 2719977

Summary (from the reference record of this pathway):
The rates of oxidation and reduction of NAD and NADH must be balanced for the continuation of both catabolism and anabolism. NADH, produced in the cytosol during glycolysis, need to be oxidized to NAD+. The net NADH oxidation process in the cell occurs primarily via mitochondrial respiration. However, NADH cannot traverse the inner mitochondrial membrane [PMID 16661409]. Therefore, cytosolic reducing equivalents must be transferred to the mitochondria through metabolite shuttles that operate between the two compartments. One such shuttle is the glycerol-3-phosphate shuttle (G3P shuttle). This shuttle involves the combined actions of a cytoplasmic glycerol-3-phosphate dehydrogenase (NAD+) (EC 1.1.1.8) and a FAD-dependent mitochondrial glycerol-3-phosphate dehydrogenase (EC 1.1.5.3). The cytosolic enzyme consumes NADH during the conversion of dihydroxyacetone phosphate to sn-glycerol-3-phosphate, which can pass through the permeable mitochondrial outer membrane. sn-glycerol-3-phosphate is then reoxidized to dihydroxyacetone phosphate at the outer surface of the inner mitochondrial membrane by the mitochondrial FAD-dependent enzyme, which donates the electrons to the mitochondrial quinone pool. The dihydroxyacetone phosphate is subsequently channeled back to the cytosol. The shuttle operates in yeast, animals and plants [PMID 16415206].

Steps:
1. glycerone phosphate + NADH + H+ => sn-glycerol 3-phosphate + NAD+ (EC 1.1.1.8; 1.1.1.8-RXN)
   enzyme: glycerol 3-phosphate dehydrogenase, encoded by Ah4G28780, Ah4G29900, Ah3G08690, Ah7G41010
   enzyme: Glycerol-3-phosphate dehydrogenase, encoded by Ah3G11320
   follows step 2
2. an electron-transfer quinone + sn-glycerol 3-phosphate [in] => an electron-transfer quinol + glycerone phosphate [in] (EC 1.1.5.3; RXN-15745; location: inner membrane (sensu Gram-negative Bacteria))
   no enzyme is linked to this step in the database

Genes (5): Ah4G28780, Ah4G29900, Ah3G08690, Ah3G11320, Ah7G41010
